# hormone metabolism > gibberelin > synthesis-degradation;secondary metabolism > N misc > alkaloid-like

Organism: Chlamydomonas reinhardtii
Source: MapMan bin assignment (MapMan 3, JGI v5.5)

Genes assigned to this bin (1):
- CHLRE_10g466700v5 (uncharacterized protein)

Parent bin: hormone metabolism > gibberelin > synthesis-degradation;secondary metabolism > N misc
